Protoporphyrin-IX biosynthesis in Selenihalanaerobacter shriftii

Class: Porphyrin-containing compound metabolism. Proteins placed by automatic annotation (unreviewed entries).

Sub-pathway: 5-aminolevulinate from L-glutamyl-tRNA(Glu)
Step 1 of 2: glutamyl-tRNA reductase (EC 1.2.1.70). Genes: hemA (SAMN02745118_01477, A0A1T4MIW7)
  (S)-4-amino-5-oxopentanoate + tRNA(Glu) + NADP(+) = L-glutamyl-tRNA(Glu) + NADPH + H(+) [RHEA:12344]
Step 2 of 2: glutamate-1-semialdehyde 2,1-aminomutase (EC 5.4.3.8). Genes: hemL (SAMN02745118_01467, A0A1T4MGV6)
  (S)-4-amino-5-oxopentanoate = 5-aminolevulinate [RHEA:14265]

Sub-pathway: coproporphyrinogen-III from 5-aminolevulinate
Step 1 of 4: porphobilinogen synthase (EC 4.2.1.24). Genes: SAMN02745118_01471 (A0A1T4MI86)
  2 5-aminolevulinate = porphobilinogen + 2 H2O + H(+) [RHEA:24064]
